A KEGG organism pathway
Organism: Thermobispora bispora (Prokaryotes > Bacteria > Actinomycetota > Thermobispora)
The steps and any description are KEGG's general ones. This genome's genes are matched to them by orthology.

Genes
- Tbis_0059: Peptidylprolyl isomerase [K03767; EC 5.2.1.8]

The pathway described above: Viral life cycle - HIV-1 - Thermobispora bispora
KEGG pathway tbi03250
Class: Genetic Information Processing > Information processing in viruses
